# Coenzyme metabolism > tetrahydrofolate metabolism > tetrahydrofolate (THF) interconversions > bifunctional 5,10-methylene-THF dehydrogenase and 5,10-methenyl-THF cyclohydrolase

Organism: Brachypodium distachyon
Source: MapMan bin assignment (PLAZA 5.0)

Genes assigned to this bin (3):
- LOC100831025 (bifunctional protein FolD 2)
- LOC100830842 (bifunctional protein FolD 4, chloroplastic)
- LOC100823925 (bifunctional protein FolD 1, mitochondrial)

Identifier: 7.5.7.2
Parent bin: Coenzyme metabolism > tetrahydrofolate metabolism > tetrahydrofolate (THF) interconversions
